AMP biosynthesis via salvage pathway in Phenylobacterium hankyongense

Class: Purine metabolism. Proteins placed by automatic annotation (unreviewed entries).

Sub-pathway: AMP from ADP
Step 1 of 1: adenylate kinase (EC 2.7.4.3). Genes: adk (DJ021_18200, A0A328B2B3)
  AMP + ATP = 2 ADP [RHEA:12973]
